Pathway: Terpenoid backbone biosynthesis - Ustilaginoidea virens
KEGG pathway uvi00900
Organism: Ustilaginoidea virens (Eukaryotes > Fungi > Ascomycetes > Sordariomycetes)
Derived from the reference map by orthology, which does not show that the pathway is active here.
Only part of this genome's gene assignments is listed here.
Class: Metabolism > Metabolism of terpenoids and polyketides

Terpenoids, also known as isoprenoids, are a large class of natural products consisting of isoprene (C5) units. There are two biosynthetic pathways, the mevalonate pathway and the non-mevalonate pathway or the MEP/DOXP pathway, for the terpenoid building blocks: isopentenyl diphosphate (IPP) and dimethylallyl diphosphate (DMAPP). The action of prenyltransferases then generates higher-order building blocks: geranyl diphosphate (GPP), farsenyl diphosphate (FPP), and geranylgeranyl diphosphate (GGPP), which are the precursors of monoterpenoids (C10), sesquiterpenoids (C15), and diterpenoids (C20), respectively. Condensation of these building blocks gives rise to the precursors of sterols (C30) and carotenoids (C40). The MEP/DOXP pathway is absent in higher animals and fungi, but in green plants the MEP/DOXP and mevalonate pathways co-exist in separate cellular compartments. The MEP/DOXP pathway, operating in the plastids, is responsible for the formation of essential oil monoterpenes and linalyl acetate, some sesquiterpenes, diterpenes, and carotenoids and phytol. The mevalonate pathway, operating in the cytosol, gives rise to triterpenes, sterols, and most sesquiterpenes.

C5 isoprenoid biosynthesis, mevalonate pathway (module M00095, complete in this genome)
(1) Acetyl-CoA <=> Acetoacetyl-CoA. 2 Acetyl-CoA <=> CoA + Acetoacetyl-CoA (R00238, EC 2.3.1.9). Catalysed by acetyl-CoA C-acetyltransferase: UV8b_01715 (66062493), UV8b_04449 (66065227).
(2) Acetoacetyl-CoA + Acetyl-CoA => (S)-3-Hydroxy-3-methylglutaryl-CoA. (S)-3-Hydroxy-3-methylglutaryl-CoA + CoA <=> Acetyl-CoA + H2O + Acetoacetyl-CoA (R01978, EC 2.3.3.10). Catalysed by hydroxymethylglutaryl-CoA synthase: UV8b_06192 (66066969).
(3) (S)-3-Hydroxy-3-methylglutaryl-CoA => (R)-Mevalonate. (R)-Mevalonate + CoA + 2 NADP+ <=> (S)-3-Hydroxy-3-methylglutaryl-CoA + 2 NADPH + 2 H+ (R02082, EC 1.1.1.34). Catalysed by hydroxymethylglutaryl-CoA reductase (NADPH): UV8b_01664 (66062442).
(4) (R)-Mevalonate => (R)-5-Phosphomevalonate. ATP + (R)-Mevalonate <=> ADP + (R)-5-Phosphomevalonate (R02245, EC 2.7.1.36). Catalysed by mevalonate kinase: UV8b_06660 (66067437).
(5) (R)-5-Phosphomevalonate => (R)-5-Diphosphomevalonate. ATP + (R)-5-Phosphomevalonate <=> ADP + (R)-5-Diphosphomevalonate (R03245, EC 2.7.4.2). Catalysed by phosphomevalonate kinase: UV8b_04441 (66065219).
(6) (R)-5-Diphosphomevalonate => Isopentenyl diphosphate. ATP + (R)-5-Diphosphomevalonate <=> ADP + Orthophosphate + Isopentenyl diphosphate + CO2 (R01121, EC 4.1.1.33). Catalysed by diphosphomevalonate decarboxylase: UV8b_04631 (66065409).
(7) Isopentenyl diphosphate <=> Dimethylallyl diphosphate (R01123, EC 5.3.3.2). Catalysed by isopentenyl-diphosphate Delta-isomerase: UV8b_04419 (66065197).

C10-C20 isoprenoid biosynthesis, non-plant eukaryotes (module M00367, complete in this genome)
(1) Dimethylallyl diphosphate + Isopentenyl diphosphate => Geranyl diphosphate. Dimethylallyl diphosphate + Isopentenyl diphosphate <=> Diphosphate + Geranyl diphosphate (R01658, EC 2.5.1.1). Catalysed by farnesyl diphosphate synthase: UV8b_06921 (66067698); geranylgeranyl diphosphate synthase, type III: UV8b_07497 (66068274).
(2) Geranyl diphosphate + Isopentenyl diphosphate => trans,trans-Farnesyl diphosphate. Geranyl diphosphate + Isopentenyl diphosphate <=> Diphosphate + trans,trans-Farnesyl diphosphate (R02003, EC 2.5.1.10). Catalysed by farnesyl diphosphate synthase: UV8b_06921; geranylgeranyl diphosphate synthase, type III: UV8b_07497.
(3) trans,trans-Farnesyl diphosphate + Isopentenyl diphosphate => Geranylgeranyl diphosphate. trans,trans-Farnesyl diphosphate + Isopentenyl diphosphate <=> Diphosphate + Geranylgeranyl diphosphate (R02061, EC 2.5.1.29). Catalysed by geranylgeranyl diphosphate synthase, type III: UV8b_07497.

Further reactions
* trans,trans-Farnesyl diphosphate => ditrans,polycis-Polyprenyl diphosphate. trans,trans-Farnesyl diphosphate + n Isopentenyl diphosphate <=> ditrans,polycis-Polyprenyl diphosphate + n Diphosphate (R05556, EC 2.5.1.87). Catalysed by ditrans,polycis-polyprenyl diphosphate synthase: UV8b_08041 (66068818); dehydrodolichyl diphosphate syntase complex subunit NUS1: UV8b_02474 (66063252).
* trans,trans-Farnesyl diphosphate => S-Farnesyl protein. trans,trans-Farnesyl diphosphate + Protein-cysteine <=> S-Farnesyl protein + Diphosphate (R09844, EC 2.5.1.58). Catalysed by protein farnesyltransferase subunit beta: UV8b_07165 (66067942); protein farnesyltransferase/geranylgeranyltransferase type-1 subunit alpha: UV8b_06689 (66067466).
* S-Farnesyl protein => Protein C-terminal S-farnesyl-L-cysteine. S-Farnesyl protein + H2O <=> Protein C-terminal S-farnesyl-L-cysteine + Peptide (R09845, EC 3.4.24.84). Catalysed by STE24 endopeptidase: UV8b_06675 (66067452); intramembrane prenyl-peptidase: UV8b_06329 (66067106).
* Protein C-terminal S-farnesyl-L-cysteine => Protein C-terminal S-farnesyl-L-cysteine methyl ester. S-Adenosyl-L-methionine + Protein C-terminal S-farnesyl-L-cysteine <=> S-Adenosyl-L-homocysteine + Protein C-terminal S-farnesyl-L-cysteine methyl ester (R04496, EC 2.1.1.100). Catalysed by protein-S-isoprenylcysteine O-methyltransferase: UV8b_03512 (66064290).
* Farnesylcysteine => 2-trans,6-trans-Farnesal. Farnesylcysteine + Oxygen + H2O <=> 2-trans,6-trans-Farnesal + L-Cysteine + Hydrogen peroxide (R09562, EC 1.8.3.5, 1.8.3.6). Catalysed by prenylcysteine oxidase / farnesylcysteine lyase: UV8b_07415 (66068192).

Modules complete in this genome
* C10-C20 isoprenoid biosynthesis, non-plant eukaryotes (M00367)
* C5 isoprenoid biosynthesis, mevalonate pathway (M00095)
